# Hypertrophic cardiomyopathy - Meriones unguiculatus (Mongolian gerbil)
KEGG pathway mun05410
Organism: Meriones unguiculatus (Mongolian gerbil) (Eukaryotes > Animals > Mammals > Rodents)
Genes are placed on KEGG's reference pathway by orthology. The organism may not use every step.
Class: Human Diseases > Cardiovascular disease

Hypertrophic cardiomyopathy (HCM) is a primary myocardial disorder with an autosomal dominant pattern of inheritance that is characterized by hypertrophy of the left ventricles with histological features of myocyte hypertrophy, myfibrillar disarray, and interstitial fibrosis. HCM is one of the most common inherited cardiac disorders, with a prevalence in young adults of 1 in 500. Hundreds of mutations in the genes that encode protein constituents of the sarcomere have been identified in HCM. These mutations increase the Ca2+ sensitivity of cardiac myofilaments. Increased myofilament Ca2+ sensitivity is expected to increase the ATP utilization by actomyosin at submaximal Ca2+ concentrations, which might cause an imbalance in energy supply and demand in the heart under severe stress. The inefficient use of ATP suggests that an inability to maintain normal ATP levels could be the central abnormality. This theory might be supported by the discovery of the role of a mutant PRKAG2 gene in HCM, which in active form acts as a central sensing mechanism protecting cells from depletion of ATP supplies. The increase in the myfilament Ca2+ sensitivity well account for the diastolic dysfunction of model animals as well as human patients of HCM. It has been widely proposed that left ventricular hypertrophy is not a primary manifestation but develops as compensatory response to sarcomere dysfunction.

Interactions and regulation (reference wiring, genes placed by orthology)
* Key: -> activation, -| inhibition, => induced expression, =| repressed expression, --- binding, -+- dissociation, ..> indirect effect, -/- lost interaction, ... state change.
* Lama1/Lama2 --- Dag1
* Dag1 --- Dag1
* Dag1 --- Dmd
* Dmd --- Actg1/Actb
* Itgb1 group (Itgb1, Itgb3, Itgb4, Itgb5, Itgb6, Itgb7, Itgb8) --- Actg1/Actb
* Sspn --- the complex of Sgcd + Sgcg/Sgcz/132649465 [SGCG] + Sgcb + Sgca/Sgce
* Dtna --- the complex of Snta1/Sntb1/Sntb2 + Nos1 + Dmd
* Cav3 --- Nos1
* Tnnc1 --- Tnni3; Tnnt2
* Tnnt2 --- Tnni3; Tpm1 group (Tpm1, Tpm2, Tpm4, 110554253 [TPM3])
* Tnni3 --- Actc1
* Actc1 --- Tpm1 group; 110566645 [MYH6_7]
* 110566645 [MYH6_7] --- Myl3; Myl2
* Mybpc3 --- 110566645 [MYH6_7]

Genes
* 110547034: angiotensin-converting enzyme-like protein Ace3 [K01283; EC 3.4.15.1]
* 110547055: angiotensin-converting enzyme isoform X1 [K01283; EC 3.4.15.1]
* Tnf (110560136): LOW QUALITY PROTEIN: tumor necrosis factor [K03156]
* Cacna1c (110541273): voltage-dependent L-type calcium channel subunit alpha-1C isoform X1 [K04850]
* Cacna1d (110547567): voltage-dependent L-type calcium channel subunit alpha-1D isoform X1 [K04851]
* Cacna1f (110561910): voltage-dependent L-type calcium channel subunit alpha-1F isoform X1 [K04853]
* Cacna1s (110548425): LOW QUALITY PROTEIN: voltage-dependent L-type calcium channel subunit alpha-1S [K04857]
* Cacna2d1 (110541459): voltage-dependent calcium channel subunit alpha-2/delta-1 isoform X1 [K04858]
* Cacna2d2 (110564620): voltage-dependent calcium channel subunit alpha-2/delta-2 isoform X6 [K04859]
* Cacna2d3 (110546918): voltage-dependent calcium channel subunit alpha-2/delta-3 isoform X1 [K04860]
* Cacna2d4 (110556683): voltage-dependent calcium channel subunit alpha-2/delta-4 isoform X3 [K04861]
* Cacnb1 (110554278): voltage-dependent L-type calcium channel subunit beta-1 isoform X2 [K04862]
* Cacnb2 (110541719): voltage-dependent L-type calcium channel subunit beta-2 isoform X1 [K04863]
* Cacnb3 (110547429): voltage-dependent L-type calcium channel subunit beta-3 isoform X1 [K04864]
* Cacnb4 (110563773): voltage-dependent L-type calcium channel subunit beta-4 isoform X1 [K04865]
* Cacng1 (110550675): voltage-dependent calcium channel gamma-1 subunit [K04866]
* Cacng2 (110548442): voltage-dependent calcium channel gamma-2 subunit isoform X1 [K04867]
* Cacng3 (110559567): voltage-dependent calcium channel gamma-3 subunit [K04868]
* Cacng4 (110550654): voltage-dependent calcium channel gamma-4 subunit [K04869]
* Cacng5 (110555334): voltage-dependent calcium channel gamma-5 subunit isoform X1 [K04870]
* Cacng6 (110556003): voltage-dependent calcium channel gamma-6 subunit [K04871]
* Cacng7 (110556013): voltage-dependent calcium channel gamma-7 subunit [K04872]
* Cacng8 (110556017): voltage-dependent calcium channel gamma-8 subunit [K04873]
* Ryr2 (110564137): ryanodine receptor 2 [K04962]
* Il6 (110539463): interleukin-6 [K05405]
* Igf1 (110561622): insulin-like growth factor I isoform X5 [K05459]
* Lama1 (110552295): laminin subunit alpha-1 [K05637]
* Lama2 (110559223): laminin subunit alpha-2 [K05637]
* Actg1 (110548804): actin, cytoplasmic 2 [K05692]
* Actb (110558188): actin, cytoplasmic 1 [K05692]
* Itgb1 (110554841): integrin beta-1 isoform X2 [K05719]
* Slc8a2 (110555211): sodium/calcium exchanger 2 isoform X1 [K05849]
* Slc8a1 (110559942): sodium/calcium exchanger 1 isoform X6 [K05849]
* Slc8a3 (110562967): sodium/calcium exchanger 3 isoform X1 [K05849]
* Atp2a2 (110545322): sarcoplasmic/endoplasmic reticulum calcium ATPase 2 [K05853; EC 7.2.2.10]
* Atp2a1 (110547949): sarcoplasmic/endoplasmic reticulum calcium ATPase 1 isoform X1 [K05853; EC 7.2.2.10]
* Atp2a3 (110559262): sarcoplasmic/endoplasmic reticulum calcium ATPase 3 [K05853; EC 7.2.2.10]
* Tnnc1 (110547593): troponin C, slow skeletal and cardiac muscles [K05865]
* Dag1 (110565056): dystroglycan 1 [K06265]
* Itga2b (110551893): integrin alpha-IIb isoform X1 [K06476]
* Itga1 (110565673): integrin alpha-1 isoform X1 [K06480]
* Itga2 (110561085): integrin alpha-2 [K06481]
* Itga3 (110551197): integrin alpha-3 isoform X2 [K06482]
* Itga4 (110552201): integrin alpha-4 [K06483]
* Itga5 (110557599): integrin alpha-5 isoform X1 [K06484]
* Itga6 (110563280): integrin alpha-6 isoform X3 [K06485]
* Itgav (110559159): integrin alpha-V [K06487]
* Itgb3 (110545659): integrin beta-3 [K06493]
* Itgb4 (110547925): integrin beta-4 isoform X3 [K06525]
* Itga7 (110563160): integrin alpha-7 isoform X1 [K06583]
* Itga8 (110561393): integrin alpha-8 isoform X1 [K06584]
* Itga9 (110557688): integrin alpha-9 [K06585]
* Itga10 (110541403): integrin alpha-10 [K06586]
* Itga11 (110550539): integrin alpha-11 [K06587]
* Itgb5 (110550406): integrin beta-5 isoform X1 [K06588]
* Itgb6 (110549884): integrin beta-6 [K06589]
* Itgb7 (110552301): integrin beta-7 [K06590]
* Itgb8 (110558972): integrin beta-8 isoform X1 [K06591]
* Prkaa2 (110556367): 5'-AMP-activated protein kinase catalytic subunit alpha-2 isoform X1 [K07198; EC 2.7.11.31]
* Prkaa1 (110563129): 5'-AMP-activated protein kinase catalytic subunit alpha-1 isoform X1 [K07198; EC 2.7.11.31]
* Prkab1 (110545578): 5'-AMP-activated protein kinase subunit beta-1 isoform X1 [K07199]
* Prkab2 (110545905): 5'-AMP-activated protein kinase subunit beta-2 isoform X1 [K07199]
* Prkag1 (110547400): 5'-AMP-activated protein kinase subunit gamma-1 isoform X1 [K07200]
* Prkag2 (110561395): 5'-AMP-activated protein kinase subunit gamma-2 isoform X1 [K07200]
* Prkag3 (110566375): 5'-AMP-activated protein kinase subunit gamma-3 [K07200]
* Des (110539374): desmin [K07610]
* 110554253: tropomyosin 3 [K09290]
* Agt (110555411): angiotensinogen isoform X3 [K09821]
* Myl2 (110545344): myosin regulatory light chain 2, ventricular/cardiac muscle isoform [K10351]
* Dmd (110542754): dystrophin [K10366]
* Tpm1 (110549287): tropomyosin alpha-1 chain isoform X1 [K10373]
* Tpm2 (110561894): tropomyosin 2 [K10374]
* Tpm4 (110558745): tropomyosin 4 [K10375]
* Tnni3 (110561052): troponin I, cardiac muscle isoform X1 [K12044]
* Tnnt2 (110548429): troponin T, cardiac muscle [K12045]
* Actc1 (110555967): actin, alpha cardiac muscle [K12314]
* Sgcd (110564326): delta-sarcoglycan [K12563]
* Sgcg (110543917): gamma-sarcoglycan [K12564]
* 132649465: gamma-sarcoglycan [K12564]
* Sgca (110551215): alpha-sarcoglycan [K12565]
* Sgcb (110553786): beta-sarcoglycan [K12566]
* Ttn (110555976): titin isoform X1 [K12567; EC 2.7.11.1]
* Mybpc3 (110550747): myosin-binding protein C, cardiac-type [K12568]
* Emd (110562526): emerin [K12569]
* Lmna (110548973): lamin [K12641]
* Myl3 (110554994): myosin light chain 3 [K12749]
* Cav3 (110548321): caveolin-3 [K12959]
* Nos1 (110551884): nitric oxide synthase 1 [K13240; EC 1.14.13.39]
* Tgfb1 (110561197): transforming growth factor beta-1 proprotein [K13375]
* Tgfb2 (110549244): transforming growth factor beta-2 proprotein isoform X2 [K13376]
* Tgfb3 (110558214): transforming growth factor beta-3 proprotein [K13377]
* Edn1 (110544244): endothelin-1 [K16366]
* 110566645: myosin-7 [K17751]
* Sspn (110558481): sarcospan [K22194]
* Snta1 (110554537): alpha-syntrophin [K24063]
* Sntb1 (110540826): beta-syntrophin [K24064]
* Sntb2 (110546066): beta-syntrophin [K24064]
* Dtna (110564846): dystrobrevin alpha [K26998]
* Sgce (110556870): epsilon-sarcoglycan [K27061]
* Sgcz (110541968): zeta-sarcoglycan [K27062]
